A KEGG organism pathway
Organism: Siansivirga zeaxanthinifaciens (Prokaryotes > Bacteria > Bacteroidota > Siansivirga)
Derived from the reference map by orthology, which does not show that the pathway is active here.
Only part of this genome's gene assignments is listed here.

[Reactions]
- UDP-glucose => UDP-glucuronate. UDP-glucose + H2O + 2 NAD+ <=> UDP-glucuronate + 2 NADH + 2 H+ (R00286, EC 1.1.1.22). Catalysed by UDPglucose 6-dehydrogenase: AW14_03645.
- beta-D-Glucuronoside => D-Glucuronate. H2O + beta-D-Glucuronoside <=> D-Glucuronate + Alcohol (R01478, EC 3.2.1.31). Catalysed by beta-glucuronidase: AW14_13440.

The pathway described above: Ascorbate and aldarate metabolism - Siansivirga zeaxanthinifaciens
KEGG pathway sze00053
Class: Metabolism > Carbohydrate metabolism
